Urate degradation in Nyctibius grandis

Class: Purine metabolism. Proteins placed by automatic annotation (unreviewed entries).

Sub-pathway: (S)-allantoin from urate
Step 1 of 3: factor independent urate hydroxylase (EC 1.7.3.3). Genes: Uox (NYCGRA_R09180, A0A7L2GGF3)
  urate + O2 + H2O = 5-hydroxyisourate + H2O2 [RHEA:21368]
